AGORA2 Parabacteroides johnsonii CL02T12C29: Cyanoamino acid metabolism
Organism: Parabacteroides johnsonii CL02T12C29
3 reactions and 8 genes.
Reactions are grouped by the subsystem they have in other AGORA2 strains.

- L-3-Cyanoalanine + 2 H+ <-> 3-Aminopropiononitrile + CO2 in the cytoplasm. 3-cyano-L-alanine carboxy-lyase (3-aminopropiononitrile-forming), encoded by WP_008157496.1.
- Cyanoglucoside + H2O <-> Cyanohydrin + D-glucose in the cytoplasm. Cyanoglycoside glucohydrolase, encoded by HMPREF1077_RS01270 or HMPREF1077_RS07410 or HMPREF1077_RS01575 or HMPREF1077_RS09755 or HMPREF1077_RS14125 or WP_008157662.1.
- (Z)-Phenylacetaldehyde oxime <-> Benzyl cyanide + H2O in the cytoplasm. (Z)-phenylacetaldehyde-oxime hydro-lyase, encoded by HMPREF1077_RS09310.

Genes: WP_008157496.1, HMPREF1077_RS01270, HMPREF1077_RS07410, HMPREF1077_RS01575, HMPREF1077_RS09755, HMPREF1077_RS14125, WP_008157662.1, HMPREF1077_RS09310